5-phospho-alpha-D-ribose 1-diphosphate biosynthesis in Microbacterium azadirachtae

Class: Metabolic intermediate biosynthesis. Proteins placed by automatic annotation (unreviewed entries).

Sub-pathway: 5-phospho-alpha-D-ribose 1-diphosphate from D-ribose 5-phosphate (route I)
Step 1 of 1: ribose-phosphate diphosphokinase (EC 2.7.6.1). Genes: prs (RL72_02701, A0A0F0KKW3), prs (RS86_00672, A0A0F0LSY2)
  D-ribose 5-phosphate + ATP = 5-phospho-alpha-D-ribose 1-diphosphate + AMP + H(+) [RHEA:15609]
